Pathway: Cyanoamino acid metabolism - Photobacterium ganghwense
KEGG pathway pgh00460
Organism: Photobacterium ganghwense (Prokaryotes > Bacteria > other Gammaproteobacteria > Photobacterium)
Projected from a reference pathway through KEGG orthologs, so not all of it need apply to this organism.
Only part of this genome's gene assignments is listed here.
Class: Metabolism > Metabolism of other amino acids

[Reactions]
  L-Asparagine => L-Aspartate. L-Asparagine + H2O <=> L-Aspartate + Ammonia (R00485, EC 3.5.1.1). Catalysed by L-asparaginase: ansA (FH974_10730), ansB (FH974_21990).
  3-Cyano-L-alanine => gamma-Glutamyl-beta-cyanoalanine. 3-Cyano-L-alanine + L-Glutamate <=> gamma-Glutamyl-beta-cyanoalanine + H2O (R03970, EC 2.3.2.2). Catalysed by gamma-glutamyltranspeptidase / glutathione hydrolase: ggt (FH974_15425).
  3-Aminopropiononitrile => gamma-Glutamyl-beta-aminopropiononitrile. 3-Aminopropiononitrile + L-Glutamate <=> gamma-Glutamyl-beta-aminopropiononitrile + H2O (R03971, EC 2.3.2.2). Catalysed by gamma-glutamyltranspeptidase / glutathione hydrolase: ggt.
  Glycine <=> L-Serine. 5,10-Methylenetetrahydrofolate + Glycine + H2O <=> Tetrahydrofolate + L-Serine (R00945, EC 2.1.2.1). Catalysed by glycine hydroxymethyltransferase: FH974_12205, FH974_18955.
